Type II secretion/Type IV pili in Schaalia meyeri W712

Genome GCF_001262055.1 (Actinomycetota); 1 of 27 orthologous groups present.

- GspO, Type II secretion system/type IV prepilin peptidase GspO/PulO/PilD (COG1989): ADJ76_RS02855 (WP_050694703.1, 230 aa)
Not found in this genome: EpsS (COG6003), FimT (COG4970), GspC (COG3031), GspD (COG1450), GspE (COG2804), GspF (COG1459), GspL (COG4972), GspM (COG3166), GspN (COG6001), GspO (COG2165), GspS (COG6002), ComE (COG4796), PulJ (COG4795), PilO (COG3167), FimV (COG3170), PilA (COG4969), PilE (COG4968), PilF (COG3063), PilJ (COG6004), PilT (COG2805), PilV (COG4967), PilW (COG4966), PilX (COG4726), PilY1 (COG3419), PilX2 (COG6006), PilY2 (COG6005)
